MapMan bin: Vesicle trafficking > multi-pathway trafficking regulation > vesicle tethering > GARP/EARP complexes > component VPS52/POK
Species: Chenopodium quinoa
Database: MapMan bin assignment (MapMan store resource 546)
Identifier: 22.5.2.8.2
Parent bin: Vesicle trafficking > multi-pathway trafficking regulation > vesicle tethering > GARP/EARP complexes

Genes assigned to this bin (2):
- aur62011839-ra
- aur62024682-ra
